MapMan bin: RNA biosynthesis > transcriptional regulation > transcription factor (HRT)
Species: Arabidopsis thaliana
Database: MapMan bin assignment (PLAZA 5.0)
Identifier: 15.5.40
Parent bin: RNA biosynthesis > transcriptional regulation

Genes assigned to this bin (3):
- AT4G26170 (transcription factor)
- AT5G56770 (transcription repressor-like protein)
- ET2 (effector of transcription2)
